Isopentenyl diphosphate biosynthesis via DXP pathway in Desulfonatronospira thiodismutans ASO3-1

Class: Isoprenoid biosynthesis. Proteins placed by automatic annotation (unreviewed entries).

Sub-pathway: isopentenyl diphosphate from 1-deoxy-D-xylulose 5-phosphate
Step 1 of 6: 1-deoxy-D-xylulose-5-phosphate reductoisomerase (EC 1.1.1.267). Genes: dxr (Dthio_PD2386, D6SQG8)
  2-C-methyl-D-erythritol 4-phosphate + NADP(+) = 1-deoxy-D-xylulose 5-phosphate + NADPH + H(+) [RHEA:13717]
Step 3 of 6: 4-(cytidine 5'-diphospho)-2-C-methyl-D-erythritol kinase (EC 2.7.1.148). Genes: ispE (Dthio_PD0201, D6SUA7)
  4-CDP-2-C-methyl-D-erythritol + ATP = 4-CDP-2-C-methyl-D-erythritol 2-phosphate + ADP + H(+) [RHEA:18437]
Step 4 of 6: 2-C-methyl-D-erythritol 2,4-cyclodiphosphate synthase (EC 4.6.1.12); 2-C-methyl-D-erythritol 4-phosphate cytidylyltransferase (EC 2.7.7.60). Genes: ispDF (Dthio_PD3301, D6SMF1)
  4-CDP-2-C-methyl-D-erythritol 2-phosphate = 2-C-methyl-D-erythritol 2,4-cyclic diphosphate + CMP [RHEA:23864]
  2-C-methyl-D-erythritol 4-phosphate + CTP + H(+) = 4-CDP-2-C-methyl-D-erythritol + diphosphate [RHEA:13429]
Step 5 of 6: (E)-4-hydroxy-3-methylbut-2-enyl-diphosphate synthase (flavodoxin) (EC 1.17.7.3). Genes: ispG (Dthio_PD0859, D6SS59)
  (2E)-4-hydroxy-3-methylbut-2-enyl diphosphate + oxidized [flavodoxin] + H2O + 2 H(+) = 2-C-methyl-D-erythritol 2,4-cyclic diphosphate + reduced [flavodoxin] [RHEA:43604]
Step 6 of 6: 4-hydroxy-3-methylbut-2-enyl diphosphate reductase (EC 1.17.7.4). Genes: ispH (Dthio_PD3409, D6SMQ6)
  isopentenyl diphosphate + 2 oxidized [2Fe-2S]-[ferredoxin] + H2O = (2E)-4-hydroxy-3-methylbut-2-enyl diphosphate + 2 reduced [2Fe-2S]-[ferredoxin] + 2 H(+) [RHEA:24488]
  dimethylallyl diphosphate + 2 oxidized [2Fe-2S]-[ferredoxin] + H2O = (2E)-4-hydroxy-3-methylbut-2-enyl diphosphate + 2 reduced [2Fe-2S]-[ferredoxin] + 2 H(+) [RHEA:24825]
